Organism: Capsicum annuum
Source: MapMan bin assignment (PLAZA 5.0)

Pathway (13):
CAN.G1209.41, CAN.G1274.31, CAN.G388.31, CAN.G347.5, CAN.G186.45, CAN.G167.12, CAN.G473.144, CAN.G523.51, CAN.G905.33, CAN.G970.11, CAN.G223.1, CAN.G186.44, CAN.G905.34

Phenylalanine and tyrosine (15):
CAN.G1014.1, CAN.G19.3, CAN.G206.189, CAN.G284.4, CAN.G467.11, CAN.G467.13, CAN.G467.15, CAN.G467.16, CAN.G467.19, CAN.G61.33, CAN.G644.30, CAN.G659.8, CAN.G84.47, CAN.G878.8, CAN.G919.8

Tryptophan (10):
CAN.G1134.1 CAN.G1166.8 CAN.G126.88 CAN.G1802.1 CAN.G1949.2 CAN.G2085.3 CAN.G337.102 CAN.G338.38 CAN.G370.83 CAN.G551.33

MapMan bin: Amino acid metabolism > biosynthesis > shikimate family
Identifier: 4.1.5
Parent bin: Amino acid metabolism > biosynthesis
Child terms with annotated genes: Amino acid metabolism > biosynthesis > shikimate family > shikimate pathway (13); Amino acid metabolism > biosynthesis > shikimate family > phenylalanine and tyrosine (15); Amino acid metabolism > biosynthesis > shikimate family > tryptophan (10)
